5-phospho-alpha-D-ribose 1-diphosphate biosynthesis in Streptomyces tateyamensis

Class: Metabolic intermediate biosynthesis. Proteins placed by automatic annotation (unreviewed entries).

Sub-pathway: 5-phospho-alpha-D-ribose 1-diphosphate from D-ribose 5-phosphate (route I)
Step 1 of 1: ribose-phosphate diphosphokinase (EC 2.7.6.1). Genes: prs (C7C46_10235, A0A2V4ND26)
  D-ribose 5-phosphate + ATP = 5-phospho-alpha-D-ribose 1-diphosphate + AMP + H(+) [RHEA:15609]
